One subsystem of EMBL GEMs Mesonia mobilis DSM 19841, a genome-scale metabolic model of Mesonia mobilis DSM 19841: 4 reactions and 4 genes.
The model file names no subsystems; reactions are grouped by the subsystem or pathway that their identifiers have in BiGG, VMH, KEGG or MetaCyc, so a group may be only a fragment of its pathway.

1. Adenylate kinase (Inorganic triphosphate), EC 2.7.4.3
   AMP + Inorganic triphosphate <-> ADP + Diphosphate  (cytosol)
   Genes: IE046_RS15060 [WP_027885301_1]

2. CMP deaminase, EC 3.5.4.12
   CMP + H+ + H2O -> Ammonium + UMP  (cytosol)
   Genes: IE046_RS00600 [WP_027884793_1]

3. CTP synthase  NH3, EC 6.3.4.2
   ATP + Ammonium + UTP -> ADP + CTP + 2 H+ + Phosphate  (cytosol)
   Genes: pyrG [WP_027884657_1]

4. 5-Methylcytosine aminohydrolase, EC 3.5.4.1
   H+ + H2O + 5-Methylcytosine <-> Ammonium + Thymine  (cytosol)
   Genes: IE046_RS00565 [WP_027884786_1]

Genes: IE046_RS15060, IE046_RS00600, pyrG, IE046_RS00565

Subsystem: Nucleotide Metabolism